Organism: Gossypium hirsutum
Source: MapMan bin assignment (PLAZA 5.0)

Genes assigned to this bin (2):
- Gohir.D12G201900
- Gohir.A12G199200

MapMan bin: RNA processing > organelle machinery > pre-mRNA splicing > plastidial RNA splicing > splicing factor (OTP70)
Identifier: 16.11.4.1.5
Parent bin: RNA processing > organelle machinery > pre-mRNA splicing > plastidial RNA splicing
